Trappc1
Organism: Mus musculus (translated from human by orthology)
Evidence: text mining, prediction, high-throughput screens or automatic expansion of pathway diagrams; not curated as such by hand
Identifier: Q5NCF2
Protein name: Trafficking protein particle complex subunit 1

Text-mined or predicted regulation:
- Transcription factors without a cited paper, each regulates transcription of Trappc1: Ets1 [JASPAR, PAZAR, DoRothEA confidence C]; Fos [PAZAR, DoRothEA confidence D]; Jund [ENCODE-proximal]